Metabolism of xenobiotics by cytochrome P450 in Pseudactinobacillus ducreyi
Subsystem of 730.57 (emmamglass/PATHGENN), a genome-scale metabolic model of Pseudactinobacillus ducreyi. It holds 19 reactions and 1 gene.
The model file names no subsystems; reactions are grouped by the subsystem or pathway that their identifiers have in BiGG, VMH, KEGG or MetaCyc, so a group may be only a fragment of its pathway.
The model names genes by KEGG entries, such as calt:Cal6303_0328. These are probably homologs, not this organism's own genes.

1. glutathione-S-transferase (rxn16246_c), EC 2.5.1.18
   2,3-Epoxyaflatoxin B1 + GSH <-> Aflatoxin B1exo-8,9-epoxide-GSH  (cytosol)
   Genes: calt:Cal6303_0328

2. 1,1-Dichloroethylene-Epoxide:Glutathione S-(Chloroepoxyethyl)Transferase [2-(S-Glutathionyl)Acetyl-Chloride-Forming] (rxn04895_c), EC 2.5.1.18
   2,2-Dichlorooxirane + GSH <-> 2-(S-Glutathionyl)acetyl chloride + Cl- + H+  (cytosol)
   Genes: calt:Cal6303_0328

3. Trichloroethene:Glutathione S-(1,2-Dichlorovinyl)Transferase (rxn04903_c), EC 2.5.1.18
   TCE + GSH <-> DCVG + H+ + Cl-  (cytosol)
   Genes: calt:Cal6303_0328

4. 2-(S-Glutathionyl)Acetyl-Chloride:Glutathione 2-(S-Glutathionyl)Acetyltransferase (rxn07181_c), EC 2.5.1.18
   GSH + 2-(S-Glutathionyl)acetyl chloride <-> 2-(S-Glutathionyl)acetyl glutathione + H+ + Cl-  (cytosol)
   Genes: calt:Cal6303_0328

5. Chloroacetyl-Chloride:Glutathione S-Chloroacetyltransferase (rxn04896_c), EC 2.5.1.18
   Chloroacetyl chloride + GSH <-> S-(2-Chloroacetyl)glutathione + H+ + Cl-  (cytosol)
   Genes: calt:Cal6303_0328

6. 1-Nitro-5-Hydroxy-6-Glutathionyl-5,6-Dihydronaphthalene Glutathione-Lyase (Epoxide-Forming) (rxn04832_c), EC 2.5.1.18
   1-Nitronaphthalene-5,6-oxide + GSH <-> 1-Nitro-5-hydroxy-6-glutathionyl-5,6-dihydronaphthalene  (cytosol)
   Genes: calt:Cal6303_0328

7. 1-Nitro-7-Hydroxy-8-Glutathionyl-7,8-Dihydronaphthalene Glutathione-Lyase (Epoxide-Forming) (rxn04830_c), EC 2.5.1.18
   1-Nitronaphthalene-7,8-oxide + GSH <-> 1-Nitro-7-hydroxy-8-glutathionyl-7,8-dihydronaphthalene  (cytosol)
   Genes: calt:Cal6303_0328

8. 2,3-Dihydro-2-S-Glutathionyl-3-Hydroxy Bromobenzene Glutathione-Lyase (Epoxide-Forming) (rxn04873_c), EC 2.5.1.18
   Bromobenzene-2,3-oxide + GSH <-> 2,3-Dihydro-2-S-glutathionyl-3-hydroxy bromobenzene  (cytosol)
   Genes: calt:Cal6303_0328

9. 7,8-dihydro-7-hydroxy-8-S-glutathionyl-benzo[a]pyrene hydrolase (rxn15652_c), EC 2.5.1.18
   Benzo[a]pyrene-cis-7,8-dihydrodiol + GSH <-> 7,8-Dihydro-7-hydroxy-8-S-glutathionyl-benzo[a]pyrene + H2O  (cytosol)
   Genes: calt:Cal6303_0328

10. (1S)-Hydroxy-(2S)-Glutathionyl-1,2-Dihydronaphthalene Glutathione-Lyase (Epoxide-Forming) (rxn04811_c), EC 2.5.1.18
   (1S,2R)-Naphthalene epoxide + GSH <-> (1S)-Hydroxy-(2S)-glutathionyl-1,2-dihydronaphthalene  (cytosol)
   Genes: calt:Cal6303_0328

11. S-(2,2-Dichloro-1-Hydroxy)Ethyl-Glutathione 2,2-Dichloroacetaldehyde-Lyase (Glutathione-Forming) (rxn04894_c), EC 2.5.1.18
   2,2-Dichloroacetaldehyde + GSH <-> S-(2,2-Dichloro-1-hydroxy)ethyl glutathione  (cytosol)
   Genes: calt:Cal6303_0328

12. 4,5-Dihydro-4-Hydroxy-5-S-Glutathionyl-Benzo[A]Pyrene Glutathione-Lyase (Epoxide-Forming) (rxn04886_c), EC 2.5.1.18
   Benzo[a]pyrene-4,5-oxide + GSH <-> 4,5-Dihydro-4-hydroxy-5-S-glutathionyl-benzo[a]pyrene  (cytosol)
   Genes: calt:Cal6303_0328

13. 2-Bromoacetaldehyde:Glutathione S-(Formylmethyl)Transferase (rxn31883_c), EC 2.5.1.18
   2-Bromoacetaldehyde + GSH <-> HBr + S-(Formylmethyl)glutathione + H+  (cytosol)
   Genes: calt:Cal6303_0328

14. 1,2-Dibromoethane:Glutathione Ethylenetransferase (rxn32152_c), EC 2.5.1.18
   1,2-Dibromoethane + GSH <-> Glutathione episulfonium ion + H+ + 2 HBr  (cytosol)
   Genes: calt:Cal6303_0328

15. (1R)-Glutathionyl-(2R)-Hydroxy-1,2-Dihydronaphthalene Glutathione-Lyase (Epoxide-Forming) (rxn04810_c), EC 2.5.1.18
   GSH + (1S,2R)-Naphthalene epoxide <-> (1R)-Glutathionyl-(2R)-hydroxy-1,2-dihydronaphthalene  (cytosol)
   Genes: calt:Cal6303_0328

16. 3,4-Dihydro-3-Hydroxy-4-S-Glutathionyl Bromobenzene Glutathione-Lyase (Epoxide-Forming) (rxn04872_c), EC 2.5.1.18
   Bromobenzene-3,4-oxide + GSH <-> 3,4-Dihydro-3-hydroxy-4-S-glutathionyl bromobenzene  (cytosol)
   Genes: calt:Cal6303_0328

17. 1-Nitro-5-Glutathionyl-6-Hydroxy-5,6-Dihydronaphthalene Glutathione-Lyase (Epoxide-Forming) (rxn04833_c), EC 2.5.1.18
   GSH + 1-Nitronaphthalene-5,6-oxide <-> 1-Nitro-5-glutathionyl-6-hydroxy-5,6-dihydronaphthalene  (cytosol)
   Genes: calt:Cal6303_0328

18. (1R)-Hydroxy-(2R)-Glutathionyl-1,2-Dihydronaphthalene Glutathione-Lyase (Epoxide-Forming) (rxn04809_c), EC 2.5.1.18
   (1R,2S)-Naphthalene epoxide + GSH <-> (1R)-Hydroxy-(2R)-glutathionyl-1,2-dihydronaphthalene  (cytosol)
   Genes: calt:Cal6303_0328

19. 1-Nitro-7-Glutathionyl-8-Hydroxy-7,8-Dihydronaphthalene Glutathione-Lyase (Epoxide-Forming) (rxn04831_c), EC 2.5.1.18
   GSH + 1-Nitronaphthalene-7,8-oxide <-> 1-Nitro-7-glutathionyl-8-hydroxy-7,8-dihydronaphthalene  (cytosol)
   Genes: calt:Cal6303_0328